# Rxfp1
Organism: Mus musculus (translated from human by orthology)
Identifier: Q6R6I7
Protein name: Relaxin receptor 1

Regulation collected from pathway and interaction resources:
Rln3 (Relaxin-3) acts on Rxfp1 [Ramilowski2015; PMID 12506116, 14522968, 15649866]